Pentose phosphate pathway in Modestobacter roseus

Class: Carbohydrate degradation. Proteins placed by automatic annotation (unreviewed entries).

Sub-pathway: D-glyceraldehyde 3-phosphate and beta-D-fructose 6-phosphate from D-ribose 5-phosphate and D-xylulose 5-phosphate (non-oxidative stage)
Step 2 of 3: transaldolase (EC 2.2.1.2). Genes: tal (JD78_01936, A0A562IRR6)
  D-sedoheptulose 7-phosphate + D-glyceraldehyde 3-phosphate = D-erythrose 4-phosphate + beta-D-fructose 6-phosphate [RHEA:17053]

Sub-pathway: D-ribulose 5-phosphate from D-glucose 6-phosphate (oxidative stage)
Step 1 of 3: glucose-6-phosphate dehydrogenase (NADP(+)) (EC 1.1.1.49); glucose-6-phosphate dehydrogenase [NAD(P)(+)] (EC 1.1.1.363). Genes: zwf (JD78_01937, A0A562IS77), zwf (JD78_03374, A0A562IUZ7), zwf (JD78_04223, A0A562IXB6)
  D-glucose 6-phosphate + NADP(+) = 6-phospho-D-glucono-1,5-lactone + NADPH + H(+) [RHEA:15841]
Step 2 of 3: 6-phosphogluconolactonase (EC 3.1.1.31). Genes: JD78_01939 (A0A562IRG9)
  6-phospho-D-glucono-1,5-lactone + H2O = 6-phospho-D-gluconate + H(+) [RHEA:12556]
Step 3 of 3: phosphogluconate dehydrogenase (NADP(+)-dependent, decarboxylating) (EC 1.1.1.44). Genes: JD78_00553 (A0A562IM26), JD78_00436 (A0A562IM72)
  6-phospho-D-gluconate + NADP(+) = D-ribulose 5-phosphate + CO2 + NADPH [RHEA:10116]
